Ssbp4
Organism: Mus musculus (translated from human by orthology)
Evidence: text mining, prediction, high-throughput screens or automatic expansion of pathway diagrams; not curated as such by hand
Identifier: Q3U4B1

Text-mined or predicted regulation:
Cdk1 (Cyclin-dependent kinase 1) acts on Ssbp4 [NetworKIN; PMID 17570479]
Mapk8 acts on Ssbp4 [NetworKIN; PMID 17570479]
Esr1 (Estrogen receptor) regulates transcription of Ssbp4 [HTRIdb, PAZAR, DoRothEA confidence D; PMID 18414489]
Znf263 (Zinc finger protein 263) regulates transcription of Ssbp4 [PAZAR, DoRothEA confidence D; PMID 19887448]
Transcription factors without a cited paper, each regulates transcription of Ssbp4: Atf7, Bach1, Bhlhe40, E2f5, E2f6, Elf1, Etv1, Foxp2, Gm28047, Hmgn3, Irf2, Irf9, Kdm5b, Klf1, Klf13, Klf5, Klf9, Max, Mbd2, Mxi1, Myc, Mycn, Mynn, Neurod1, Nfe2l2, Nr2f1, Nrf1, Pax5, Prdm14, Rfx1, Rxra, Smad1, Smad5, Sp1, Tfdp1, Thap1, Yy1, Zbtb11, Zbtb33, Zbtb7a, Zeb1, Zfp384, Zhx1, Zkscan1, Znf207, Znf24, Znf639, Znf740 [ReMap, DoRothEA confidence D]; Ctcf, Hnf4a, Mitf, Sox2, Tfap2c [PAZAR, DoRothEA confidence D]; E2f1, Egr1, Ets1 [PAZAR, ReMap, DoRothEA confidence B]; E2f4 [ARACNe-GTEx, PAZAR, ReMap, DoRothEA confidence B]; Maz, Tcf3 [ARACNe-GTEx, ReMap, DoRothEA confidence C]; Stat1 [HOCOMOCO, JASPAR, PAZAR, DoRothEA confidence C]